Organism: Williopsis jadinii. Proteins placed by automatic annotation (unreviewed entries).

Sub-pathway: L-glutamate 5-semialdehyde from L-glutamate
Step 2 of 2: glutamate-5-semialdehyde dehydrogenase (EC 1.2.1.41). Genes: CYBJADRAFT_177341 (A0A1E4S3K8)
  L-glutamate 5-semialdehyde + phosphate + NADP(+) = L-glutamyl 5-phosphate + NADPH + H(+) [RHEA:19541]

Sub-pathway: L-glutamate 5-semialdehyde from L-ornithine
Step 1 of 1: ornithine aminotransferase (EC 2.6.1.13). Genes: CYBJADRAFT_168128 (A0A1E4S0Q7)
  a 2-oxocarboxylate + L-ornithine = L-glutamate 5-semialdehyde + an L-alpha-amino acid [RHEA:13877]

Sub-pathway: L-proline from L-glutamate 5-semialdehyde
Step 1 of 1: pyrroline-5-carboxylate reductase (EC 1.5.1.2). Genes: CYBJADRAFT_168521 (A0A1E4RZD0)
  L-proline + NADP(+) = (S)-1-pyrroline-5-carboxylate + NADPH + 2 H(+) [RHEA:14109]

Pathway: L-proline biosynthesis (amino-acid biosynthesis) in Williopsis jadinii.
